Exchange and demand reactions in unclassified Parabacteroides (metagenomic species pangenome msp_0316)
Subsystem of Gut microbiome atlas model msp_0316, a genome-scale metabolic model of unclassified Parabacteroides (metagenomic species pangenome msp_0316). It holds 131 reactions.

Boundary reactions, boundary, both ways: Cl-; Cu2+; Mg; Ca2+; H2O; H2; Fe2+; fe3; L-Alanine; L-Arginine; L-Asparagine; L-Aspartate; L-Cysteine; L-Glutamate; L-Glutamine; L-Histidine; L-Isoleucine; L-Leucine; L-Lysine; L-Methionine; L-Phenylalanine; L-Threonine; L-Tryptophan; L-Tyrosine; L-Valine; Glycine; L-Proline; Mn2+; Co2+; Folate; H+; Zn2+; L-Serine.

Boundary reactions, boundary, enters the system: Sulfate; Nitrite; Phosphate; D-Glucose; Adenosine; AMP; Deoxycytidine; D-Ribose; Heme; HYXN; LACT; L-Arabinose; Maltose; Niacin; Pyridoxal; Riboflavin; Sucrose; Thyminose; Uracil; Uridine; PAN; D-Fructose; D-Mannose; beta D-Galactose; Starch; Melibiose.

Boundary reactions, boundary, leaves the system: NH3; Biomass; Butyrate; D-Lactate; Formate; L-Lactate; Propionate; CO2; Acetate; Succinate; H2S; Acetaldehyde; Choline; Acetoacetate; Formaldehyde; Fumarate; indol; Isovaleric acid.

Boundary reactions, boundary, closed by default: O2; Amylotriose; BIOT; Cytidine; Cytosine; D-Alanine; Deoxyguanosine; Deoxyuridine; D-Serine; GLUM; Glycerol; GSH; Guanine; Homocysteine; L-Inositol; Ornithine; PPi; XAN; 5'-Deoxyadenosine; Calomide; Carnosine; Cbl; Citrate; Cys-Gly; Glycolaldehyde; Maltohexaose; Methanol; N-Acetyl-D-glucosamine; Putrescine; Sorbitol; Spermidine; Taurine; Thiamin; Oxidized glutathione; Adenine; 4-Hydroxybenzoate; D-Glutamate; N-Acetyl-D-mannosamine; Siroheme; Selenate; Menaquinone 7; 2-Demethylmenaquinone 8; Menaquinone 8; Ubiquinone-8; ABEE; Neu5Ac; Nicotinamide ribonucleotide; Cholesterol; L-Fucose; Arabinan; Amylose; Melitose; H2O2; Sulfite.